Organism: Avicennia marina
Source: MapMan bin assignment (PLAZA 5.0)

Genes assigned to this bin (8):
MSTRG.10536 MSTRG.25973 MSTRG.1693 MSTRG.9509 MSTRG.26449 MSTRG.10968 MSTRG.14072 MSTRG.19486

MapMan bin: Phytohormone action > abscisic acid > perception and signalling > receptor activities > cytoplasm-localized receptor complex > regulatory phosphatase component
Identifier: 11.1.2.1.1.2
Parent bin: Phytohormone action > abscisic acid > perception and signalling > receptor activities > cytoplasm-localized receptor complex
